D-alanine biosynthesis in Bartonella koehlerae C-29

Class: Amino-acid biosynthesis. Proteins placed by automatic annotation (unreviewed entries).

Sub-pathway: D-alanine from L-alanine
Step 1 of 1: alanine racemase (EC 5.1.1.1). Genes: O9A_01375 (A0A067W7D0)
  L-alanine = D-alanine [RHEA:20249]
